Pathway: Arginine biosynthesis - Ochotona princeps (American pika)
KEGG pathway opi00220
Organism: Ochotona princeps (American pika) (Eukaryotes > Animals > Mammals > Lagomorpha)
Projected from a reference pathway through KEGG orthologs, so not all of it need apply to this organism.
Class: Metabolism > Amino acid metabolism

## Urea cycle (module M00029, complete in this genome)
Step 1: Ammonia => Carbamoyl phosphate. 2 ATP + Ammonia + CO2 + H2O <=> 2 ADP + Orthophosphate + Carbamoyl phosphate (R00149, EC 6.3.4.16). Catalysed by carbamoyl-phosphate synthase (ammonia): CPS1 (101527604).
Step 2: Carbamoyl phosphate + L-Ornithine => L-Citrulline. Carbamoyl phosphate + L-Ornithine <=> Orthophosphate + L-Citrulline (R01398, EC 2.1.3.3). Catalysed by ornithine carbamoyltransferase: OTC (101535115).
Step 3: L-Citrulline + L-Aspartate => N-(L-Arginino)succinate. ATP + L-Citrulline + L-Aspartate <=> AMP + Diphosphate + N-(L-Arginino)succinate (R01954, EC 6.3.4.5). Catalysed by argininosuccinate synthase: ASS1 (101524351).
Step 4: N-(L-Arginino)succinate => L-Arginine + Fumarate. N-(L-Arginino)succinate <=> Fumarate + L-Arginine (R01086, EC 4.3.2.1). Catalysed by argininosuccinate lyase: ASL (101522020).
Step 5: L-Arginine => L-Ornithine + Urea. L-Arginine + H2O <=> L-Ornithine + Urea (R00551, EC 3.5.3.1). Catalysed by arginase: ARG2 (101521468), ARG1 (101522725).

## Ornithine-ammonia cycle (module M00978, partly present)
Step 1: Ammonia => L-Glutamine. ATP + L-Glutamate + Ammonia <=> ADP + Orthophosphate + L-Glutamine (R00253, EC 6.3.1.2). Catalysed by glutamine synthetase: GLUL (101520151).
Step 2: L-Glutamine => Carbamoyl phosphate. 2 ATP + L-Glutamine + HCO3- + H2O <=> 2 ADP + Orthophosphate + L-Glutamate + Carbamoyl phosphate (R00575, EC 6.3.5.5). Catalysed by carbamoyl-phosphate synthase / aspartate carbamoyltransferase / dihydroorotase: CAD (101536661).
Step 3: Carbamoyl phosphate => L-Citrulline. Reaction R01398 (OTC), as in step 2 of module M00029.
Step 4: L-Citrulline => N-(L-Arginino)succinate. Reaction R01954 (ASS1), as in step 3 of module M00029.
Step 5: N-(L-Arginino)succinate => L-Arginine. Reaction R01086 (ASL), as in step 4 of module M00029.
Step 6: L-Arginine => CO2 + Ammonia. Reaction R13308. No gene is listed for this step.

## Further reactions
  L-Glutamate => N-Acetyl-L-glutamate. Acetyl-CoA + L-Glutamate <=> CoA + N-Acetyl-L-glutamate (R00259, EC 2.3.1.1). Catalysed by N-acetylglutamate synthase: NAGS (101522260).
  N-Acetylornithine => L-Ornithine. N-Acetylornithine + H2O <=> Acetate + L-Ornithine (R00669, EC 3.5.1.14). Catalysed by aminoacylase: 101520640.
  L-Glutamate <=> Ammonia. L-Glutamate + NAD+ + H2O <=> 2-Oxoglutarate + Ammonia + NADH + H+ (R00243, EC 1.4.1.3). Catalysed by glutamate dehydrogenase (NAD(P)+): GLUD1 (101534051).
  L-Glutamate <=> Ammonia. L-Glutamate + NADP+ + H2O <=> 2-Oxoglutarate + Ammonia + NADPH + H+ (R00248, EC 1.4.1.3). Catalysed by glutamate dehydrogenase (NAD(P)+): GLUD1.
  L-Arginine <=> L-Citrulline. 2 L-Arginine + 4 Oxygen + 3 NADPH + 3 H+ <=> 2 Nitric oxide + 2 L-Citrulline + 3 NADP+ + 4 H2O (R00557, EC 1.14.13.39). Catalysed by nitric-oxide synthase, brain: NOS1 (101522087); nitric-oxide synthase, inducible: NOS2 (101535394); nitric-oxide synthase, endothelial: NOS3 (101520691).
  L-Glutamine => Ammonia. L-Glutamine + H2O <=> L-Glutamate + Ammonia (R00256, EC 3.5.1.2, 6.3.5.5). Catalysed by glutaminase: GLS2 (101522810), GLS (101529820); carbamoyl-phosphate synthase / aspartate carbamoyltransferase / dihydroorotase: CAD.
  2-Oxoglutarate => L-Glutamate. L-Alanine + 2-Oxoglutarate <=> Pyruvate + L-Glutamate (R00258, EC 2.6.1.2). Catalysed by alanine transaminase: GPT (101534205), GPT2 (101535691).
  2-Oxoglutarate => L-Glutamate. L-Aspartate + 2-Oxoglutarate <=> Oxaloacetate + L-Glutamate (R00355, EC 2.6.1.1). Catalysed by aspartate aminotransferase, cytoplasmic: GOT1 (101516242), GOT1L1 (101516315); aspartate aminotransferase, mitochondrial: GOT2 (101534218).

## Modules complete in this genome
  Urea cycle (M00029)
  Arginine biosynthesis, ornithine => arginine (M00844)
